MapMan bin: Cytoskeleton organisation > plastid movement > WEB1-PMI2 actin filament reorganisation complex > component WEB1
Species: Miscanthus sinensis
Database: MapMan bin assignment (PLAZA 5.0)
Identifier: 20.5.7.1
Parent bin: Cytoskeleton organisation > plastid movement > WEB1-PMI2 actin filament reorganisation complex

Genes assigned to this bin (4):
Misin04G357100, Misin02G318300, Misin01G332200, MisinT454200
